ecHumanGEM (ecModels, model): Artificial reactions
Organism: Homo sapiens
19 reactions.

1. HMR_9725
   NADP+ [cytosol] + NADPH [nucleus] -> NADP+ [nucleus] + NADPH [cytosol]

2. vitaminA
   11-cis-retinol [cytosol] + 18-hydroxy-all-trans-retinoate [cytosol] + 18-hydroxy-all-trans-retinoate [endoplasmic reticulum] + 4-hydroxyvitamin A1 [cytosol] + 4-hydroxyvitamin A1 [endoplasmic reticulum] + 4-OH-13-cis-retinal [cytosol] + 4-OH-13-cis-retinal [endoplasmic reticulum] + 4-OH-retinal [cytosol] + 4-OH-retinal [endoplasmic reticulum] + 4-oxo-13-cis-retinoate [endoplasmic reticulum] + 4-oxo-9-cis-retinal [cytosol] + 4-oxo-9-cis-retinal [endoplasmic reticulum] + 4-oxo-9-cis-retinoyl-beta-glucuronide [cytosol] + 4-oxo-9-cis-retinoyl-beta-glucuronide [endoplasmic reticulum] + 4-oxo-all-trans-retinoate [cytosol] + 4-oxo-all-trans-retinoate [endoplasmic reticulum] + 4-oxoretinol [cytosol] + 5,8-epoxy-13-cis-retinoate [cytosol] + 9-cis-retinol [cytosol] + N-retinylidene-N-retinylethanolamine [cytosol] -> vitamin A derivatives [cytosol]

3. cofactors_vitamins
   N6-(lipoyl)lysine [cytosol] + biotin [cytosol] + CoA [cytosol] + cobamide-coenzyme [mitochondria] + cytochrome-C [mitochondria] + FADH2 [cytosol] + L-carnitine [cytosol] + NADH [cytosol] + NADPH [cytosol] + riboflavin [cytosol] + tetrahydrobiopterin [cytosol] + THF [cytosol] + ubiquinol [mitochondria] + 0.1 vitamin A derivatives [cytosol] + 0.1 vitamin D derivatives [cytosol] + 0.1 vitamin E derivatives [cytosol] -> cofactors and vitamins [cytosol]

4. biomass_components
   alanine [cytosol] + arginine [cytosol] + asparagine [cytosol] + aspartate [cytosol] + cholesterol [cytosol] + cholesterol-ester pool [endoplasmic reticulum] + CL pool [cytosol] + cysteine [cytosol] + DNA [nucleus] + DNA-5-methylcytosine [nucleus] + glutamate [cytosol] + glutamine [cytosol] + glycine [cytosol] + histidine [cytosol] + isoleucine [cytosol] + leucine [cytosol] + lipid droplet [cytosol] + lysine [cytosol] + methionine [cytosol] + phenylalanine [cytosol] + phosphatidate-LD-TAG pool [cytosol] + PI pool [cytosol] + proline [cytosol] + RNA [cytosol] + serine [cytosol] + SM pool [cytosol] + threonine [cytosol] + tryptophan [cytosol] + tyrosine [cytosol] + valine [cytosol] + glycogen [cytosol] + cofactors and vitamins [cytosol] -> biomass [cytosol] Closed in the default model.

5. HMR Biomass Renal Cancer Reaction, EC 2.5.1.18
   0.0031466 1,2-diacylglycerol-LD-TAG pool [cytosol] + 0.0012642 2-lysolecithin pool [cytosol] + 0.11871 alanine [cytosol] + 0.0009274 arginine [cytosol] + 0.012056 asparagine [cytosol] + 0.69277 aspartate [cytosol] + 0.0082708 cholesterol [cytosol] + 0.0065713 cholesterol-ester pool [endoplasmic reticulum] + 0.00057356 CL pool [cytosol] + 0.0012056 cysteine [cytosol] + 0.007581 DNA [nucleus] + 0.16786 glutamate [cytosol] + 0.19104 glutamine [cytosol] + 0.13911 glycine [cytosol] + 0.028749 histidine [cytosol] + 0.0037096 isoleucine [cytosol] + 0.011129 leucine [cytosol] + 0.009274 lysine [cytosol] + 0.0018548 methionine [cytosol] + 0.017171 PC-LD pool [cytosol] + 0.020051 PE-LD pool [cytosol] + 0.0037096 phenylalanine [cytosol] + 0.016414 phosphatidate-LD-TAG pool [cytosol] + 0.0030972 PI pool [cytosol] + 0.017992 proline [cytosol] + 0.005891 PS-LD pool [cytosol] + 0.0308145 RNA [cytosol] + 0.037096 serine [cytosol] + 0.0024143 SM pool [cytosol] + 0.027482 TAG-LD pool [cytosol] + 0.020403 threonine [cytosol] + 0.0009274 tryptophan [cytosol] + 0.0055644 tyrosine [cytosol] + 0.012056 valine [cytosol] + 0.26551 glycogen [cytosol] + 0.001 cofactors and vitamins [cytosol] + 0.0038601 1-acylglycerol-3P pool [cytosol] -> biomass [cytosol] Closed in the default model.

6. vitaminD
   24-oxo-1alpha,23,25-trihydroxyvitamin D3 [cytosol] + 24-oxo-1alpha,23,25-trihydroxyvitamin D3 [mitochondria] + 25-hydroxyvitamin D3-26,23-lactone [cytosol] + 25-hydroxyvitamin D3-26,23-lactone [mitochondria] -> vitamin D derivatives [cytosol]

7. vitaminE
   3-carboxy-alpha-chromanol + gamma-CEHC-glucuronide -> vitamin E derivatives  (cytosol)

8. xenobiotics
   (1aalpha,2beta,3alpha,11calpha)-1a,2,3,11c-tetrahydro-6,11-dimethylbenzo[6,7]phenanthro[3,4-b]oxirene-2,3-diol [cytosol] + (1R)-hydroxy-(2R)-glutathionyl-1,2-dihydronaphthalene [cytosol] + (1S)-hydroxy-(2S)-glutathionyl-1,2-dihydronaphthalene [cytosol] + 1,2-dihydroxy-3,4-epoxy-1,2,3,4-tetrahydronaphthalene [cytosol] + 1,2-naphthoquinone [cytosol] + 1,4-naphthoquinone [cytosol] + 1-naphthylamine [cytosol] + 1-nitro-5,6-dihydroxy-dihydronaphthalene [cytosol] + 1-nitro-5-glutathionyl-6-hydroxy-5,6-dihydronaphthalene [cytosol] + 1-nitro-5-hydroxy-6-glutathionyl-5,6-dihydronaphthalene [cytosol] + 1-nitro-7-glutathionyl-8-hydroxy-7,8-dihydronaphthalene [cytosol] + 1-nitro-7-hydroxy-8-glutathionyl-7,8-dihydronaphthalene [cytosol] + 2,2-dichloro-1,1-ethanediol [cytosol] + 2,3-dihydro-2-S-glutathionyl-3-hydroxy bromobenzene [cytosol] + 2-bromophenol [cytosol] + 3,4-dihydro-3-hydroxy-4-S-glutathionyl bromobenzene [cytosol] + 3-succinoylpyridine [cytosol] + 4-(methylnitrosamino)-1-(1-oxido-3-pyridinyl)-1-butanone [cytosol] + 4-(methylnitrosamino)-1-(3-pyridyl)-1-butanol glucuronide [cytosol] + 4-(methylnitrosamino)-1-(3-pyridyl-N-oxide)-1-butanol [cytosol] + 4,5-dihydro-4-hydroxy-5-S-glutathionyl-benzo[a]pyrene [cytosol] + 4-bromo-3,5-cyclohexadiene-1,2-dione [cytosol] + 6-[2,3-dihydroxy-1-(hydroxymethyl)propyl]-1,2-dihydro-7-hydroxy-9-methoxy-cyclopenta[c][1]benzopyran-3,4-dione [cytosol] + 7,8-dihydro-7-hydroxy-8-S-glutathionyl-benzo[a]pyrene [cytosol] + 7-hydroxymethyl-12-methylbenz[a]anthracene sulfate [cytosol] + 9-hydroxybenzo[a]pyrene-4,5-oxide [cytosol] + aflatoxin B1-endo-8,9-epoxide [cytosol] + aflatoxin B1-exo-8,9-epoxide-GSH [cytosol] + aflatoxin M1-8,9-epoxide [cytosol] + aflatoxin Q1 [cytosol] + benzo[a]pyrene-7,8-dihydrodiol-9,10-oxide [cytosol] + dichloroacetate [cytosol] + gamma-hydroxy-3-pyridinebutanoate [cytosol] + 2 hydrobromic acid [cytosol] + hydrochloride [cytosol] + nitrogen [cytosol] + NNAL-N-glucuronide [cytosol] + N-nitrosomethanamine [cytosol] + S-(1,2-dichlorovinyl)glutathione [cytosol] + S-(2,2-dichloro-1-hydroxy)ethyl glutathione [cytosol] + S-(2-hydroxyethyl)glutathione [cytosol] + trans-5,6-dihydro-5,6-dihydroxy-7,12-dimethylbenz[a]anthracene [cytosol] + trichloroethanol glucuronide [cytosol] -> xenobiotics [extracellular]

9. arachidonates
   (11R)-HPETE [cytosol] + (13E)-11alpha-hydroxy-9,15-dioxoprost-13-enoate [cytosol] + (13E)-tetranor-16-carboxy-LTE4 [peroxisome] + (18R)-hydroxy-(5Z,8Z,11Z,14Z,16E)-eicosapentaenoic acid [cytosol] + 10,11-dihydro-12R-hydroxy-LTC4 [cytosol] + 10,11-dihydro-12R-hydroxy-LTC4 [mitochondria] + 10,11-dihydro-12R-hydroxy-LTC4 [peroxisome] + 10-HETE [cytosol] + 10-HETE [endoplasmic reticulum] + 10-hydroxy-octadec-(12Z)-enoate-9-beta-D-glucuronide [cytosol] + 10-hydroxy-octadec-(12Z)-enoate-9-beta-D-glucuronide [endoplasmic reticulum] + 11,12,15-THETA [cytosol] + 11,12-DHET [cytosol] + 11,12-dihydroxy-(5E,7E,9E,14Z)-eicosatetraenoate [cytosol] + 11,14,15-THETA [cytosol] + 11,15-cyclo-8,12,14-trihydroxy-(5Z,9E)-eicosadienoic acid [cytosol] + 11beta-hydroxyandrost-4-ene-3,17-dione [cytosol] + 11beta-hydroxyandrost-4-ene-3,17-dione [mitochondria] + 11beta-hydroxyandrost-4-ene-3,17-dione [endoplasmic reticulum] + 11-dehydro-thromboxane B2 [cytosol] + 11-HETE [cytosol] + 11-HpODE [cytosol] + 11-trans-LTE4 [cytosol] + 12(R)-HPETE [cytosol] + 12(S)-HHT [cytosol] + 12,20-diHETE [cytosol] + 12,20-diHETE [endoplasmic reticulum] + 12,20-dioxo-LTB4 [cytosol] + 12-epi-LTB4 [cytosol] + 12-hetre [cytosol] + 12-hydroperoxyeicosatetraenoate-glyceryl-ester [cytosol] + 12-hydroxy-13-O-D-glucuronoside-octadec-(9Z)-enoate [cytosol] + 12-hydroxy-13-O-D-glucuronoside-octadec-(9Z)-enoate [endoplasmic reticulum] + 12-hydroxy-arachidonate [endoplasmic reticulum] + 12-O-D-glucuronoside-13-hydroxyoctadec-(9Z)-enoate [cytosol] + 12-O-D-glucuronoside-13-hydroxyoctadec-(9Z)-enoate [endoplasmic reticulum] + 12-oxo-10,11-dihydro-20-COOH-LTB4 [cytosol] + 12-oxo-10,11-dihydro-20-COOH-LTB4 [endoplasmic reticulum] + 12-oxo-c-LTB3 [endoplasmic reticulum] + 12-oxoETE [cytosol] + 13(S)-HODE [cytosol] + 13,14-dihydro-15-keto-PGD2 [cytosol] + 13,14-dihydro-lipoxin A4 [cytosol] + 13-cis-retinoyl-beta-D-glucuronide [endoplasmic reticulum] + 13-HETE [cytosol] + 14,15-DHET [cytosol] + 14,15-EET [endoplasmic reticulum] + 15(S)-HEPE [cytosol] + 15(S)-HETrE [cytosol] + 15-deoxy-delta-12,14-PGD2 [cytosol] + 15-deoxy-delta-12,14-PGJ2 [cytosol] + 15-deoxy-PGD2 [cytosol] + 15-epi-lipoxin A4 [cytosol] + 15-epi-lipoxin A4 [peroxisome] + 15-epi-lipoxin A4 [endoplasmic reticulum] + 15-epi-lipoxin A5 [cytosol] + 15-epi-lipoxin A5 [peroxisome] + 15-epi-lipoxin A5 [endoplasmic reticulum] + 15-epi-lipoxin B4 [cytosol] + 15-epi-lipoxin B4 [peroxisome] + 15-epi-lipoxin B4 [endoplasmic reticulum] + 15-epi-lipoxin B5 [cytosol] + 15-epi-lipoxin B5 [peroxisome] + 15-epi-lipoxin B5 [endoplasmic reticulum] + 15-keto-prostaglandin F2alpha [cytosol] + 15-oxo-prostaglandin E2-glyceryl ester [cytosol] + 16(R)-HETE [cytosol] + 16,18-oxo-18-CoA-dinor-LTE4 [peroxisome] + 17-HETE [cytosol] + 18-COOH-LTB4 [mitochondria] + 18-COOH-LTE4 [peroxisome] + 18-HETE [cytosol] + 18-hydroxy-arachidonate [endoplasmic reticulum] + 19(S)-HETE [cytosol] + 20-hydroxy-5S-HETE [cytosol] + 20-hydroxy-LTB5 [cytosol] + 20-hydroxy-LTB5 [endoplasmic reticulum] + 20-OH-hepoxilin A3 [cytosol] + 20-OH-hepoxilin A3 [endoplasmic reticulum] + 20-trihydroxy-LTB4 [cytosol] + 3(S),10(R)-OH-octadeca-6-trans-4,12-cis-trienoate [mitochondria] + 3(S),10(R)-OH-octadeca-6-trans-4,12-cis-trienoate [peroxisome] + 5(S),6(S)-epoxy-15(R)-HEPE [nucleus] + 5(S)-HEPE [peroxisome] + 5(S)-HpEPE [nucleus] + 5,12,18R-TriHEPE [cytosol] + 5,12,20-TriHETE [cytosol] + 5,12-dihydroxy-(6E)-LTB5 [cytosol] + 5,15-DiHETE [cytosol] + 5,6-DHET [cytosol] + 5,6-EET [endoplasmic reticulum] + 5,6-epoxy-(8Z)-tetradecenoic acid [cytosol] + 5-oxo-12(R)-hydroxy-eicosa-(8E,10E,14Z)-trienoyl-CoA [cytosol] + 5-oxo-12(R)-hydroxy-eicosa-(8E,10E,14Z)-trienoyl-CoA [endoplasmic reticulum] + 5-oxo-12(S)-hydroxy-eicosa-(8E,10E,14Z)-trienoyl-CoA [cytosol] + 5-oxo-12(S)-hydroxy-eicosa-(8E,10E,14Z)-trienoyl-CoA [endoplasmic reticulum] + 6,7-dihydro-12-epi-LTB4 [cytosol] + 6,7-dihydro-12-epi-LTB4 [mitochondria] + 6,7-dihydro-12-epi-LTB4 [peroxisome] + 6,7-dihydro-LTB4 [cytosol] + 6,7-dihydro-LTB4 [mitochondria] + 6,7-dihydro-LTB4 [peroxisome] + 6,7-dihydro-LTB4 [endoplasmic reticulum] + 6-oxo-prostaglandin E1 [cytosol] + 6-oxo-prostaglandin F1alpha [endoplasmic reticulum] + 6-trans-12-epi-LTB4 [cytosol] + 6-trans-12-epi-LTB4 [mitochondria] + 6-trans-12-epi-LTB4 [peroxisome] + 6-trans-LTB4 [cytosol] + 6-trans-LTB4 [mitochondria] + 6-trans-LTB4 [peroxisome] + 7-HETE [cytosol] + 8(S)-HETE [cytosol] + 8,9-DHET [cytosol] + 8,9-EET [endoplasmic reticulum] + 8,9-epoxy-(5Z)-tetradecenoic acid [cytosol] + 8-HETE [cytosol] + 9-HETE [cytosol] + hepoxilin A3-c [cytosol] + hepoxilin A3-c [peroxisome] + leukotriene D5 [cytosol] + lipoxin A4 [nucleus] + lipoxin A4 [peroxisome] + lipoxin A4 [endoplasmic reticulum] + lipoxin B4 [peroxisome] + lipoxin B4 [endoplasmic reticulum] + malonic-dialdehyde [cytosol] + N-acetyl-LTE4 [cytosol] + N-acetyl-LTE4 [nucleus] + omega-carboxy-trinor-LTB4 [mitochondria] + omega-carboxy-trinor-LTB4 [peroxisome] + prostaglandin E2 [endoplasmic reticulum] + prostaglandin E3 [nucleus] + prostaglandin H1 [endoplasmic reticulum] + prostaglandin J2 [endoplasmic reticulum] + prostaglandin-PGB2-glyceryl ester [cytosol] + prostaglandin-PGE2-1-glyceryl ester [cytosol] + prostaglandin-PGE2-3-glyceryl ester [cytosol] + S-(11-hydroxy-9-deoxy-delta12-PGD2)-glutathione [cytosol] + S-(11-OH-9-deoxy-delta9,12-PGD2)-glutathione [cytosol] + S-(PGA1)-glutathione [cytosol] + S-(PGA2)-glutathione [cytosol] + S-(PGJ2)-glutathione [cytosol] + trioxilin A3 [cytosol] + trioxilin A3 [peroxisome] + trioxilin A3 [endoplasmic reticulum] + trioxilin B3 [cytosol] -> arachidonate derivatives [extracellular]

10. steroids
   16alpha-hydroxyestrone [cytosol] + 16alpha-hydroxyestrone [endoplasmic reticulum] + 19-hydroxytestosterone [endoplasmic reticulum] + 21-hydroxyallopregnanolone [cytosol] + 27alpha-hydroxy-7-dehydrocholesterol [cytosol] + 2-hydroxy-17beta-estradiol-1-S-glutathione [cytosol] + 2-hydroxy-17beta-estradiol-1-S-glutathione [mitochondria] + 2-hydroxy-17beta-estradiol-1-S-glutathione [peroxisome] + 2-hydroxy-17beta-estradiol-1-S-glutathione [endoplasmic reticulum] + 2-hydroxy-17beta-estradiol-4-S-glutathione [cytosol] + 2-hydroxy-17beta-estradiol-4-S-glutathione [mitochondria] + 2-hydroxy-17beta-estradiol-4-S-glutathione [peroxisome] + 2-hydroxy-17beta-estradiol-4-S-glutathione [endoplasmic reticulum] + 2-hydroxy-3-methoxy-17beta-estradiol [cytosol] + 2-hydroxy-3-methoxyestrone [cytosol] + 2-hydroxyestradiol-17beta [lysosome] + 2-hydroxyestradiol-17beta [endoplasmic reticulum] + 2-hydroxyestrone-1-S-glutathione [cytosol] + 2-hydroxyestrone-1-S-glutathione [mitochondria] + 2-hydroxyestrone-1-S-glutathione [peroxisome] + 2-hydroxyestrone-1-S-glutathione [endoplasmic reticulum] + 2-hydroxyestrone-4-S-glutathione [cytosol] + 2-hydroxyestrone-4-S-glutathione [mitochondria] + 2-hydroxyestrone-4-S-glutathione [peroxisome] + 2-hydroxyestrone-4-S-glutathione [endoplasmic reticulum] + 2-methoxyestradiol-17beta [cytosol] + 2-methoxyestrone [cytosol] + 2-methoxyestrone [endoplasmic reticulum] + 3alpha,7alpha,12alpha,25-tetrahydroxy-5beta-cholestane-24-one [endoplasmic reticulum] + 3alpha-hydroxy-5alpha-pregnan-20-one [cytosol] + 3-monoiodo-L-thyronine [endoplasmic reticulum] + 3-O-methyldopa [cytosol] + 4-(2-amino-3-hydroxyphenyl)-4-oxobutanoic acid-O-glucoside [cytosol] + 4-(methylnitrosamino)-1-(1-oxido-3-pyridinyl)-1-butanone [cytosol] + 4,6,7-trihydroxy-1,2,3,4-tetrahydroisoquinoline [cytosol] + 4,6-dihydroxyquinoline [cytosol] + 4,8-dihydroxyquinoline [cytosol] + 4-hydroxy-17beta-estradiol-2-S-glutathione [cytosol] + 4-hydroxy-17beta-estradiol-2-S-glutathione [mitochondria] + 4-hydroxy-17beta-estradiol-2-S-glutathione [peroxisome] + 4-hydroxy-17beta-estradiol-2-S-glutathione [endoplasmic reticulum] + 4-hydroxy-2-nonenal [cytosol] + 4-hydroxyestrone-2-S-glutathione [cytosol] + 4-hydroxyestrone-2-S-glutathione [mitochondria] + 4-hydroxyestrone-2-S-glutathione [peroxisome] + 4-hydroxyestrone-2-S-glutathione [endoplasmic reticulum] + 4-methoxy-17beta-estradiol [cytosol] + 4-methoxyestrone [cytosol] + estrone-2,3-semiquinone [endoplasmic reticulum] + estrone-3,4-semiquinone [endoplasmic reticulum] + methaneselenol [cytosol] -> steroids [extracellular]

11. Generic Human Biomass Reaction
   0.505626 alanine [cytosol] + 0.35926 arginine [cytosol] + 0.279425 asparagine [cytosol] + 0.352607 aspartate [cytosol] + 20.7045 ATP [cytosol] + 0.020401 cholesterol [cytosol] + 0.011658 CL pool [cytosol] + 0.039036 CTP [cytosol] + 0.046571 cysteine [cytosol] + 0.013183 dATP [nucleus] + 0.009442 dCTP [nucleus] + 0.009898 dGTP [nucleus] + 0.013091 dTTP [nucleus] + 0.275194 glucose-6-phosphate [cytosol] + 0.385872 glutamate [cytosol] + 0.325996 glutamine [cytosol] + 0.538891 glycine [cytosol] + 0.036117 GTP [cytosol] + 20.6508 H2O [cytosol] + 0.126406 histidine [cytosol] + 0.286078 isoleucine [cytosol] + 0.545544 leucine [cytosol] + 0.592114 lysine [cytosol] + 0.153018 methionine [cytosol] + 0.154463 PC-LD pool [cytosol] + 0.055374 PE-LD pool [cytosol] + 0.259466 phenylalanine [cytosol] + 0.023315 PI pool [cytosol] + 0.412484 proline [cytosol] + 0.005829 PS-LD pool [cytosol] + 0.392525 serine [cytosol] + 0.017486 SM pool [cytosol] + 0.31269 threonine [cytosol] + 0.013306 tryptophan [cytosol] + 0.159671 tyrosine [cytosol] + 0.053446 UTP [cytosol] + 0.352607 valine [cytosol] + 0.002914 PG-CL pool [cytosol] -> 20.6508 ADP [cytosol] + 20.6508 H+ [cytosol] + 20.6508 Pi [cytosol] + biomass [cytosol] Closed in the default model.

12. Biomass maintenance reaction without replication precursors
   0.50563 alanine + 0.35926 arginine + 0.27942 asparagine + 0.35261 aspartate + 20.7045 ATP + 0.020401 cholesterol + 0.011658 CL pool + 0.039036 CTP + 0.046571 cysteine + 0.27519 glucose-6-phosphate + 0.38587 glutamate + 0.326 glutamine + 0.53889 glycine + 0.036117 GTP + 20.6508 H2O + 0.12641 histidine + 0.28608 isoleucine + 0.54554 leucine + 0.59211 lysine + 0.15302 methionine + 0.15446 PC-LD pool + 0.055374 PE-LD pool + 0.25947 phenylalanine + 0.023315 PI pool + 0.41248 proline + 0.005829 PS-LD pool + 0.39253 serine + 0.017486 SM pool + 0.31269 threonine + 0.013306 tryptophan + 0.15967 tyrosine + 0.053446 UTP + 0.35261 valine + 0.002914 PG-CL pool -> 20.6508 ADP + 20.6508 H+ + 20.6508 Pi + biomass  (cytosol) Closed in the default model.

13. Biomass maintenance reaction without replication, transcription, and translation precursors
   20.7045 ATP + 0.020401 cholesterol + 0.011658 CL pool + 0.27519 glucose-6-phosphate + 20.6508 H2O + 0.15446 PC-LD pool + 0.055374 PE-LD pool + 0.023315 PI pool + 0.005829 PS-LD pool + 0.017486 SM pool + 0.002914 PG-CL pool -> 20.6508 ADP + 20.6508 H+ + 20.6508 Pi + biomass  (cytosol) Closed in the default model.

14. Protein pool for biomass reaction
   0.0721 glycyl-tRNA(gly) + 0.0801 L-alanyl-tRNA(ala) + 0.0512 L-arginyl-tRNA(arg) + 0.0375 L-asparaginyl-tRNA(asn) + 0.0556 L-aspartyl-tRNA(asp) + 0.0183 L-cysteinyl-tRNA(cys) + 0.0428 L-glutaminyl-tRNA(gln) + 0.0783 L-glutamyl-tRNA(glu) + 0.0228 L-histidyl-tRNA(his) + 0.0442 L-isoleucyl-tRNA(ile) + 0.0911 L-leucyl-tRNA(leu) + 0.0719 L-lysyl-tRNA(lys) + 0.0222 L-methionyl-tRNA(met) + 0.0368 L-phenylalanyl-tRNA(phe) + 0.051 L-prolyl-tRNA(pro) + 0.0661 L-seryl-tRNA(ser) + 0.0535 L-threonyl-tRNA(thr) + 0.0098 L-tryptophanyl-tRNA(trp) + 0.0281 L-tyrosyl-tRNA(tyr) + 0.0667 L-valyl-tRNA(val) -> 0.0801 tRNA(ala) + 0.0512 tRNA(arg) + 0.0375 tRNA(asn) + 0.0556 tRNA(asp) + 0.0183 tRNA(cys) + 0.0428 tRNA(gln) + 0.0783 tRNA(glu) + 0.0721 tRNA(gly) + 0.0228 tRNA(his) + 0.0442 tRNA(ile) + 0.0911 tRNA(leu) + 0.0719 tRNA(lys) + 0.0222 tRNA(met) + 0.0368 tRNA(phe) + 0.051 tRNA(pro) + 0.0661 tRNA(ser) + 0.0535 tRNA(thr) + 0.0098 tRNA(trp) + 0.0281 tRNA(tyr) + 0.0667 tRNA(val) + protein  (cytosol)

15. Generic human cell biomass reaction
   45 ATP [cytosol] + 0.0267 DNA [nucleus] + 45 H2O [cytosol] + 0.1124 RNA [cytosol] + 0.4062 glycogen [cytosol] + 0.0012 cofactor [cytosol] + 5.3375 protein [cytosol] + 0.2212 lipid [cytosol] + 0.4835 metabolite [cytosol] -> 45 H+ [cytosol] + 45 Pi [cytosol] + biomass [cytosol]

16. Lipid pool for biomass reaction
   0.1155 cholesterol + 0.0115 cholesterol-ester pool + 0.0205 CL pool + 0.5029 PC-LD pool + 0.1905 PE-LD pool + 0.0692 PI pool + 0.019 PS-LD pool + 0.0613 SM pool + 0.0096 PG-CL pool -> lipid  (cytosol)

17. Small metabolite pool for biomass reaction
   0.0043 (S)-dihydroorotate + 0.0014 2,3-bisphospho-D-glycerate + 0.0022 3-phospho-D-glycerate + 0.0025 3-phosphoserine + 0.0002 acetyl-CoA + 0.0033 ADP + 0.0046 AKG + 0.0404 alanine + 0.0002 AMP + 0.0015 arginine + 0.0012 asparagine + 0.0865 aspartate + 0.0271 ATP + 0.0034 citrate + 0.0234 CoA + 0.0052 CTP + 0.0005 cysteine + 0.0001 dAMP + 0.0002 dCMP + 0.0094 DHAP + 0.0088 fructose-1,6-bisphosphate + 0.0006 fructose-6-phosphate + 0.0028 fumarate + 0.0008 GAP + 0.0002 GDP + 0.0039 glucose-6-phosphate + 0.3694 glutamate + 0.0998 glutamine + 0.0215 glycine + 0.0001 GMP + 0.0179 GSH + 0.0001 GSSG + 0.0039 GTP + 0.0024 histidine + 0.0002 isocitrate + 0.0102 isoleucine + 0.0102 leucine + 0.0029 lysine + 0.0081 malate + 0.0037 methionine + 0.0029 NAD+ + 0.0004 NADH + 0.0002 NADP+ + 0.0004 NADPH + 0.0049 phenylalanine + 0.0102 phenylpyruvate + 0.0071 proline + 0.034 pyruvate + 0.0002 ribose-5-phosphate + 0.0282 serine + 0.0388 threonine + 0.001 tryptophan + 0.0054 tyrosine + 0.0008 UDP + 0.0088 UDP-glucose + 0.0006 UDP-glucuronate + 0.052 UDP-N-acetylglucosamine + 0.0102 UTP + 0.0088 valine -> metabolite  (cytosol)

18. Cofactors and vitamins pool for biomass reaction
   0.0345 11-cis-retinol [cytosol] + 0.0172 18-hydroxy-all-trans-retinoate [cytosol] + 0.0172 18-hydroxy-all-trans-retinoate [endoplasmic reticulum] + 0.0172 24-oxo-1alpha,23,25-trihydroxyvitamin D3 [cytosol] + 0.0172 24-oxo-1alpha,23,25-trihydroxyvitamin D3 [mitochondria] + 0.0172 25-hydroxyvitamin D3-26,23-lactone [cytosol] + 0.0172 25-hydroxyvitamin D3-26,23-lactone [mitochondria] + 0.0345 3-carboxy-alpha-chromanol [cytosol] + 0.0172 4-hydroxyvitamin A1 [cytosol] + 0.0172 4-hydroxyvitamin A1 [endoplasmic reticulum] + 0.0172 4-OH-13-cis-retinal [cytosol] + 0.0172 4-OH-13-cis-retinal [endoplasmic reticulum] + 0.0172 4-OH-retinal [cytosol] + 0.0172 4-OH-retinal [endoplasmic reticulum] + 0.0345 4-oxo-13-cis-retinoate [endoplasmic reticulum] + 0.0172 4-oxo-9-cis-retinal [cytosol] + 0.0172 4-oxo-9-cis-retinal [endoplasmic reticulum] + 0.0172 4-oxo-9-cis-retinoyl-beta-glucuronide [cytosol] + 0.0172 4-oxo-9-cis-retinoyl-beta-glucuronide [endoplasmic reticulum] + 0.0172 4-oxo-all-trans-retinoate [cytosol] + 0.0172 4-oxo-all-trans-retinoate [endoplasmic reticulum] + 0.0345 4-oxoretinol [cytosol] + 0.0345 5,8-epoxy-13-cis-retinoate [cytosol] + 0.0345 9-cis-retinol [cytosol] + 0.0345 biotin [cytosol] + 0.0345 cobamide-coenzyme [mitochondria] + 0.0345 FADH2 [cytosol] + 0.0345 gamma-CEHC-glucuronide [cytosol] + 0.0345 heme [mitochondria] + 0.0345 L-carnitine [cytosol] + 0.0345 lipoic acid [cytosol] + 0.0345 N-retinylidene-N-retinylethanolamine [cytosol] + 0.0345 pyridoxal-phosphate [cytosol] + 0.0345 riboflavin [cytosol] + 0.0345 tetrahydrobiopterin [cytosol] + 0.0345 THF [cytosol] + 0.0345 thiamin-PP [cytosol] + 0.0345 ubiquinol [mitochondria] -> cofactor [cytosol]

19. (reversible)
   NADP+ [nucleus] + NADPH [cytosol] -> NADP+ [cytosol] + NADPH [nucleus]